Organism: Aureispira CCB-E, genome GCF_031326345.1 (Bacteroidota); 3 of 4 orthologous groups of one pathway present.

- SerA, Phosphoglycerate dehydrogenase (COG0111; EC 1.1.1.95): QP953_RS04000 (WP_052594947.1, 320 aa), QP953_RS26095 (WP_052596693.1, 318 aa)
- SerC, Phosphoserine aminotransferase (COG1932; EC 2.6.1.52): QP953_RS00025 (WP_052597064.1, 355 aa)
- GlyA, Glycine/serine hydroxymethyltransferase (COG0112; EC 2.1.2.1): QP953_RS20665 (WP_309552806.1, 436 aa)
Not found in this genome: SerB (COG0560)

Pathway or system: Serine biosynthesis.
